Pathway: Galactose metabolism - Panicum hallii (Hall's panicgrass)
KEGG pathway phai00052
Organism: Panicum hallii (Hall's panicgrass) (Eukaryotes > Plants > Monocots > Grass family)
The steps and any description are KEGG's general ones. This genome's genes are matched to them by orthology.
Class: Metabolism > Carbohydrate metabolism

## Galactose degradation, Leloir pathway, galactose => alpha-D-glucose-1P (module M00632, partly present)
(1) D-Galactose <=> alpha-D-Galactose (R10619, EC 5.1.3.3). Catalysed by aldose 1-epimerase: 112873949, 112874503, 112875775, 112899302, 112899592, 112899593, 112899594, 112899596, 112900417, 112900466.
(2) alpha-D-Galactose => alpha-D-Galactose 1-phosphate. Reaction R01092. No gene is listed for this step.
(3) alpha-D-Galactose 1-phosphate + UDP-glucose <=> UDP-alpha-D-galactose + D-Glucose 1-phosphate. UDP-glucose + alpha-D-Galactose 1-phosphate <=> D-Glucose 1-phosphate + UDP-alpha-D-galactose (R00955, EC 2.7.7.12). Catalysed by UDPglucose--hexose-1-phosphate uridylyltransferase: 112879406.
(4) UDP-alpha-D-galactose <=> UDP-glucose. UDP-glucose <=> UDP-alpha-D-galactose (R00291, EC 5.1.3.2). Catalysed by UDP-glucose 4-epimerase: 112879552, 112881441, 112884835, 112897173.

## Further reactions
D-Tagatose 6-phosphate <=> D-Tagatose 1,6-bisphosphate. D-Tagatose 6-phosphate + ATP <=> D-Tagatose 1,6-bisphosphate + ADP (R03236, EC 2.7.1.11). Catalysed by 6-phosphofructokinase 1: 112875464, 112883359, 112886841, 112887867, 112889000, 112891690, 112893212, 112896320, 112901556.
D-Tagatose 6-phosphate <=> D-Tagatose 1,6-bisphosphate. CTP + D-Tagatose 6-phosphate <=> CDP + D-Tagatose 1,6-bisphosphate (R03237, EC 2.7.1.11). Catalysed by 6-phosphofructokinase 1: 112875464, 112883359, 112886841, 112887867, 112889000, 112891690, 112893212, 112896320, 112901556.
D-Tagatose 6-phosphate <=> D-Tagatose 1,6-bisphosphate. UTP + D-Tagatose 6-phosphate <=> UDP + D-Tagatose 1,6-bisphosphate (R03238, EC 2.7.1.11). Catalysed by 6-phosphofructokinase 1: 112875464, 112883359, 112886841, 112887867, 112889000, 112891690, 112893212, 112896320, 112901556.
D-Tagatose 6-phosphate <=> D-Tagatose 1,6-bisphosphate. ITP + D-Tagatose 6-phosphate <=> IDP + D-Tagatose 1,6-bisphosphate (R03239, EC 2.7.1.11). Catalysed by 6-phosphofructokinase 1: 112875464, 112883359, 112886841, 112887867, 112889000, 112891690, 112893212, 112896320, 112901556.
alpha-D-Galactose 1-phosphate <=> UDP-alpha-D-galactose. UTP + alpha-D-Galactose 1-phosphate <=> Diphosphate + UDP-alpha-D-galactose (R00502, EC 2.7.7.64). Catalysed by UDP-sugar pyrophosphorylase: 112888690.
Lactose => alpha-D-Glucose + D-Galactose. Lactose + H2O <=> alpha-D-Glucose + D-Galactose (R01678, EC 3.2.1.23). Catalysed by beta-galactosidase: 112893400; beta-galactosidase: 112884453.
alpha-D-Glucose <=> alpha-D-Glucose 6-phosphate. ATP + alpha-D-Glucose <=> ADP + alpha-D-Glucose 6-phosphate (R01786, EC 2.7.1.1). Catalysed by hexokinase: 112884127, 112887163, 112887914, 112892322, 112893194, 112893294, 112895612.
Galactan => D-Galactose. Galactan + H2O <=> D-Galactose + Galactan (R01105, EC 3.2.1.23). Catalysed by beta-galactosidase: 112893400.
UDP-alpha-D-galactose => alpha-D-Galactosyl-(1->3)-1D-myo-inositol. UDP-alpha-D-galactose + myo-Inositol <=> UDP + alpha-D-Galactosyl-(1->3)-1D-myo-inositol (R01192, EC 2.4.1.123). Catalysed by inositol 3-alpha-galactosyltransferase: 112874698, 112881526.
alpha-D-Galactosyl-(1->3)-1D-myo-inositol <=> D-Galactose + myo-Inositol. alpha-D-Galactosyl-(1->3)-1D-myo-inositol + H2O <=> myo-Inositol + D-Galactose (R01194, EC 3.2.1.22). Catalysed by alpha-galactosidase: 112874737, 112875340, 112880181, 112880952, 112881715.
Sucrose + alpha-D-Galactosyl-(1->3)-1D-myo-inositol => Raffinose. alpha-D-Galactosyl-(1->3)-1D-myo-inositol + Sucrose <=> myo-Inositol + Raffinose (R02411, EC 2.4.1.82). Catalysed by raffinose synthase: 112875069, 112880123, 112890781, 112890782, 112894155, 112897412.
Raffinose => Sucrose. Raffinose + H2O <=> D-Galactose + Sucrose (R01103, EC 3.2.1.22). Catalysed by alpha-galactosidase: 112874737, 112875340, 112880181, 112880952, 112881715.
Sucrose => D-Glucose + D-Fructose. Sucrose + H2O <=> D-Fructose + D-Glucose (R00801, EC 3.2.1.20, 3.2.1.26). Catalysed by alpha-glucosidase: 112889428; beta-fructofuranosidase: 112877233, 112891868, 112898763, 112899854, 112899865, 112899996, 112900447, 112900457.
Raffinose => Melibiose. Raffinose + H2O <=> Melibiose + D-Fructose (R02410, EC 3.2.1.26). Catalysed by beta-fructofuranosidase: 112877233, 112891868, 112898763, 112899854, 112899865, 112899996, 112900447, 112900457.
Melibiose => D-Galactose + D-Glucose. Melibiose + H2O <=> D-Galactose + D-Glucose (R01101, EC 3.2.1.22). Catalysed by alpha-galactosidase: 112874737, 112875340, 112880181, 112880952, 112881715.
Raffinose => Stachyose. alpha-D-Galactosyl-(1->3)-1D-myo-inositol + Raffinose <=> myo-Inositol + Stachyose (R03418, EC 2.4.1.67). Catalysed by stachyose synthetase: 112902098.
Stachyose => D-Galactose + Raffinose. Stachyose + H2O <=> Raffinose + D-Galactose (R03634, EC 3.2.1.22). Catalysed by alpha-galactosidase: 112874737, 112875340, 112880181, 112880952, 112881715.
Stachyose => D-Gal alpha 1->6D-Gal alpha 1->6D-Glucose. Stachyose + H2O <=> D-Gal alpha 1->6D-Gal alpha 1->6D-Glucose + D-Fructose (R03635, EC 3.2.1.26). Catalysed by beta-fructofuranosidase: 112877233, 112891868, 112898763, 112899854, 112899865, 112899996, 112900447, 112900457.
D-Gal alpha 1->6D-Gal alpha 1->6D-Glucose => Melibiose + D-Galactose. D-Gal alpha 1->6D-Gal alpha 1->6D-Glucose + H2O <=> D-Galactose + Melibiose (R05549, EC 3.2.1.22). Catalysed by alpha-galactosidase: 112874737, 112875340, 112880181, 112880952, 112881715.
D-Glucose 1-phosphate <=> UDP-glucose. UTP + D-Glucose 1-phosphate <=> Diphosphate + UDP-glucose (R00289, EC 2.7.7.64, 2.7.7.9). Catalysed by UTP--glucose-1-phosphate uridylyltransferase: 112879062, 112882698; UDP-sugar pyrophosphorylase: 112888690.
D-Glucose 1-phosphate <=> alpha-D-Glucose 6-phosphate (R00959, EC 5.4.2.2). Catalysed by phosphoglucomutase: 112875331.
3-beta-D-Galactosyl-sn-glycerol <=> Glycerol + D-Galactose. 3-beta-D-Galactosyl-sn-glycerol + H2O <=> D-Galactose + Glycerol (R01104, EC 3.2.1.22). Catalysed by alpha-galactosidase: 112874737, 112875340, 112880181, 112880952, 112881715.
Epimelibiose <=> D-Mannose + D-Galactose. Epimelibiose + H2O <=> D-Mannose + D-Galactose (R01329, EC 3.2.1.22). Catalysed by alpha-galactosidase: 112874737, 112875340, 112880181, 112880952, 112881715.
Melibiitol <=> D-Sorbitol + D-Galactose. Melibiitol + H2O <=> D-Sorbitol + D-Galactose (R02926, EC 3.2.1.22). Catalysed by alpha-galactosidase: 112874737, 112875340, 112880181, 112880952, 112881715.
